L-leucine biosynthesis in Gemmobacter megaterium

Class: Amino-acid biosynthesis. Proteins placed by automatic annotation (unreviewed entries).

Sub-pathway: L-leucine from 3-methyl-2-oxobutanoate
Step 1 of 4: 2-isopropylmalate synthase (EC 2.3.3.13). Genes: leuA (SAMN05421774_106238, A0A1N7PXK9)
  3-methyl-2-oxobutanoate + acetyl-CoA + H2O = (2S)-2-isopropylmalate + CoA + H(+) [RHEA:21524]
Step 2 of 4: 3-isopropylmalate dehydratase (EC 4.2.1.33). Genes: leuD (SAMN05421774_105210, A0A1N7PF65), leuC (SAMN05421774_105211, A0A1N7PFE9)
  (2R,3S)-3-isopropylmalate = (2S)-2-isopropylmalate [RHEA:32287]
Step 3 of 4: 3-isopropylmalate dehydrogenase (EC 1.1.1.85). Genes: leuB (SAMN05421774_105207, A0A1N7PFC9)
  (2R,3S)-3-isopropylmalate + NAD(+) = 4-methyl-2-oxopentanoate + CO2 + NADH [RHEA:32271]
Step 4 of 4: branched-chain-amino-acid transaminase (EC 2.6.1.42). Genes: ilvE (SAMN05421774_101667, A0A1N7KTN5)
  L-leucine + 2-oxoglutarate = 4-methyl-2-oxopentanoate + L-glutamate [RHEA:18321]
  L-isoleucine + 2-oxoglutarate = (S)-3-methyl-2-oxopentanoate + L-glutamate [RHEA:24801]
  L-valine + 2-oxoglutarate = 3-methyl-2-oxobutanoate + L-glutamate [RHEA:24813]
